Heme O biosynthesis in Shewanella psychrophila

Class: Porphyrin-containing compound metabolism. Proteins placed by automatic annotation (unreviewed entries).

Sub-pathway: heme O from protoheme
Step 1 of 1: heme o synthase (EC 2.5.1.141). Genes: cyoE (Sps_00254, A0A1S6HJ08), cyoE (Sps_05647, A0A1S6HZ23)
  heme b + (2E,6E)-farnesyl diphosphate + H2O = Fe(II)-heme o + diphosphate [RHEA:28070]
